Glycerolipid metabolism in Naumovozyma castellii (part 4 of 4)
Subsystem of ecModel_batch_curated (Yeast-Species-GEMs, ec_Naumovozyma_castellii_GEM), a genome-scale metabolic model of Naumovozyma castellii. It holds 478 reactions and 27 genes.

335. 1-acyl-sn-glycerol-3-phosphate acyltransferase (1-16:0, 2-18:1), lipid particle (No1)
   pmet_r_2340 [lipid particle] + 0.0037037 prot_G0VHN7 [cytoplasm] → CoA [lipid particle] + phosphatidate (1-16:0, 2-18:1) [lipid particle]
   Genes: NCAS0G00340

336. 1-acyl-sn-glycerol-3-phosphate acyltransferase (1-16:0, 2-18:1), lipid particle (No2)
   0.0037037 prot_G0V5Q9 [cytoplasm] + pmet_r_2340 [lipid particle] → CoA [lipid particle] + phosphatidate (1-16:0, 2-18:1) [lipid particle]
   Genes: G0V5Q9_NAUCC

337. 1-acyl-sn-glycerol-3-phosphate acyltransferase (1-16:0, 2-18:1), lipid particle (No3)
   pmet_r_2340 [lipid particle] + 0.0037037 prot_G0V5Z3 [cytoplasm] → CoA [lipid particle] + phosphatidate (1-16:0, 2-18:1) [lipid particle]
   Genes: G0V5Z3_NAUCC

338. glycerol-3-phosphate acyltransferase (16:1), lipid particle, EC 2.3.1.15, 2.3.1.42
   glycerol 3-phosphate + palmitoleoyl-CoA(4-) → CoA + 1-acyl-sn-glycerol 3-phosphate (16:1)  (lipid particle)
   Genes: G0VA35_NAUCC or G0VDG7_NAUCC

339. 1-acyl-sn-glycerol-3-phosphate acyltransferase (1-16:1, 2-18:1), lipid particle (arm)
   oleoyl-CoA + 1-acyl-sn-glycerol 3-phosphate (16:1) → pmet_r_2341  (lipid particle)
   Genes: NCAS0G00340 or G0V5Q9_NAUCC or G0V5Z3_NAUCC

340. 1-acyl-sn-glycerol-3-phosphate acyltransferase (1-16:1, 2-18:1), lipid particle (No1)
   0.0037037 prot_G0VHN7 [cytoplasm] + pmet_r_2341 [lipid particle] → CoA [lipid particle] + phosphatidate (1-16:1, 2-18:1) [lipid particle]
   Genes: NCAS0G00340

341. 1-acyl-sn-glycerol-3-phosphate acyltransferase (1-16:1, 2-18:1), lipid particle (No2)
   0.0037037 prot_G0V5Q9 [cytoplasm] + pmet_r_2341 [lipid particle] → CoA [lipid particle] + phosphatidate (1-16:1, 2-18:1) [lipid particle]
   Genes: G0V5Q9_NAUCC

342. 1-acyl-sn-glycerol-3-phosphate acyltransferase (1-16:1, 2-18:1), lipid particle (No3)
   0.0037037 prot_G0V5Z3 [cytoplasm] + pmet_r_2341 [lipid particle] → CoA [lipid particle] + phosphatidate (1-16:1, 2-18:1) [lipid particle]
   Genes: G0V5Z3_NAUCC

343. glycerol-3-phosphate acyltransferase (18:0), lipid particle, EC 2.3.1.15, 2.3.1.42
   glycerol 3-phosphate + stearoyl-CoA → CoA + 1-acyl-sn-glycerol 3-phosphate (18:0)  (lipid particle)
   Genes: G0VA35_NAUCC or G0VDG7_NAUCC

344. 1-acyl-sn-glycerol-3-phosphate acyltransferase (1-18:0, 2-18:1), lipid particle (arm)
   oleoyl-CoA + 1-acyl-sn-glycerol 3-phosphate (18:0) → pmet_r_2342  (lipid particle)
   Genes: NCAS0G00340 or G0V5Q9_NAUCC or G0V5Z3_NAUCC

345. 1-acyl-sn-glycerol-3-phosphate acyltransferase (1-18:0, 2-18:1), lipid particle (No1)
   0.0037037 prot_G0VHN7 [cytoplasm] + pmet_r_2342 [lipid particle] → CoA [lipid particle] + phosphatidate (1-18:0, 2-18:1) [lipid particle]
   Genes: NCAS0G00340

346. 1-acyl-sn-glycerol-3-phosphate acyltransferase (1-18:0, 2-18:1), lipid particle (No2)
   0.0037037 prot_G0V5Q9 [cytoplasm] + pmet_r_2342 [lipid particle] → CoA [lipid particle] + phosphatidate (1-18:0, 2-18:1) [lipid particle]
   Genes: G0V5Q9_NAUCC

347. 1-acyl-sn-glycerol-3-phosphate acyltransferase (1-18:0, 2-18:1), lipid particle (No3)
   0.0037037 prot_G0V5Z3 [cytoplasm] + pmet_r_2342 [lipid particle] → CoA [lipid particle] + phosphatidate (1-18:0, 2-18:1) [lipid particle]
   Genes: G0V5Z3_NAUCC

348. glycerol-3-phosphate acyltransferase (18:1), lipid particle, EC 2.3.1.15, 2.3.1.42
   glycerol 3-phosphate + oleoyl-CoA → CoA + 1-acyl-sn-glycerol 3-phosphate (18:1)  (lipid particle)
   Genes: G0VA35_NAUCC or G0VDG7_NAUCC

349. 1-acyl-sn-glycerol-3-phosphate acyltransferase (1-18:1, 2-18:1), lipid particle (arm)
   oleoyl-CoA + 1-acyl-sn-glycerol 3-phosphate (18:1) → pmet_r_2343  (lipid particle)
   Genes: NCAS0G00340 or G0V5Q9_NAUCC or G0V5Z3_NAUCC

350. 1-acyl-sn-glycerol-3-phosphate acyltransferase (1-18:1, 2-18:1), lipid particle (No1)
   0.0037037 prot_G0VHN7 [cytoplasm] + pmet_r_2343 [lipid particle] → CoA [lipid particle] + phosphatidate (1-18:1, 2-18:1) [lipid particle]
   Genes: NCAS0G00340

351. 1-acyl-sn-glycerol-3-phosphate acyltransferase (1-18:1, 2-18:1), lipid particle (No2)
   0.0037037 prot_G0V5Q9 [cytoplasm] + pmet_r_2343 [lipid particle] → CoA [lipid particle] + phosphatidate (1-18:1, 2-18:1) [lipid particle]
   Genes: G0V5Q9_NAUCC

352. 1-acyl-sn-glycerol-3-phosphate acyltransferase (1-18:1, 2-18:1), lipid particle (No3)
   0.0037037 prot_G0V5Z3 [cytoplasm] + pmet_r_2343 [lipid particle] → CoA [lipid particle] + phosphatidate (1-18:1, 2-18:1) [lipid particle]
   Genes: G0V5Z3_NAUCC

353. dihydroxyacetone phosphate acyltransferase (16:0), lipid particle, EC 2.3.1.15, 2.3.1.42
   dihydroxyacetone phosphate + palmitoyl-CoA → CoA + acylglycerone phosphate (16:0)  (lipid particle)
   Genes: G0VA35_NAUCC or G0VDG7_NAUCC

354. dihydroxyacetone phosphate acyltransferase (16:1), lipid particle, EC 2.3.1.15, 2.3.1.42
   dihydroxyacetone phosphate + palmitoleoyl-CoA(4-) → CoA + acylglycerone phosphate (16:1)  (lipid particle)
   Genes: G0VA35_NAUCC or G0VDG7_NAUCC

355. dihydroxyacetone phosphate acyltransferase (18:0), lipid particle, EC 2.3.1.15, 2.3.1.42
   dihydroxyacetone phosphate + stearoyl-CoA → CoA + acylglycerone phosphate (18:0)  (lipid particle)
   Genes: G0VA35_NAUCC or G0VDG7_NAUCC

356. dihydroxyacetone phosphate acyltransferase (18:1), lipid particle, EC 2.3.1.15, 2.3.1.42
   dihydroxyacetone phosphate + oleoyl-CoA → CoA + acylglycerone phosphate (18:1)  (lipid particle)
   Genes: G0VA35_NAUCC or G0VDG7_NAUCC

357. DGPP phosphatase (1-16:0, 2-16:1), vacuolar membrane, EC 3.1.3.4, 3.1.3.81
   H2O + 1,2-diacylglycerol 3-diphosphate (1-16:0, 2-16:1) → phosphatidate (1-16:0, 2-16:1) + phosphate + H+  (vacuolar membrane)
   Genes: G0VGW4_NAUCC

358. PA phosphatase (1-16:0, 2-16:1), vacuolar membrane, EC 3.1.3.4, 3.1.3.81
   phosphatidate (1-16:0, 2-16:1) + H2O → phosphate + diglyceride (1-16:0, 2-16:1)  (vacuolar membrane)
   Genes: G0VGW4_NAUCC

359. DGPP phosphatase (1-16:1, 2-16:1), vacuolar membrane, EC 3.1.3.4, 3.1.3.81
   H2O + 1,2-diacylglycerol 3-diphosphate (1-16:1, 2-16:1) → phosphate + phosphatidate (1-16:1, 2-16:1) + H+  (vacuolar membrane)
   Genes: G0VGW4_NAUCC

360. PA phosphatase (1-16:1, 2-16:1), vacuolar membrane, EC 3.1.3.4, 3.1.3.81
   H2O + phosphatidate (1-16:1, 2-16:1) → phosphate + diglyceride (1-16:1, 2-16:1)  (vacuolar membrane)
   Genes: G0VGW4_NAUCC

361. DGPP phosphatase (1-18:0, 2-16:1), vacuolar membrane, EC 3.1.3.4, 3.1.3.81
   H2O + 1,2-diacylglycerol 3-diphosphate (1-18:0, 2-16:1) → phosphate + phosphatidate (1-18:0, 2-16:1) + H+  (vacuolar membrane)
   Genes: G0VGW4_NAUCC

362. PA phosphatase (1-18:0, 2-16:1), vacuolar membrane, EC 3.1.3.4, 3.1.3.81
   H2O + phosphatidate (1-18:0, 2-16:1) → phosphate + diglyceride (1-18:0, 2-16:1)  (vacuolar membrane)
   Genes: G0VGW4_NAUCC

363. DGPP phosphatase (1-18:1, 2-16:1), vacuolar membrane, EC 3.1.3.4, 3.1.3.81
   H2O + 1,2-diacylglycerol 3-diphosphate (1-18:1, 2-16:1) → phosphate + phosphatidate (1-18:1, 2-16:1) + H+  (vacuolar membrane)
   Genes: G0VGW4_NAUCC

364. PA phosphatase (1-18:1, 2-16:1), vacuolar membrane, EC 3.1.3.4, 3.1.3.81
   H2O + phosphatidate (1-18:1, 2-16:1) → phosphate + diglyceride (1-18:1, 2-16:1)  (vacuolar membrane)
   Genes: G0VGW4_NAUCC

365. DGPP phosphatase (1-16:0, 2-18:1), vacuolar membrane, EC 3.1.3.4, 3.1.3.81
   H2O + 1,2-diacylglycerol 3-diphosphate (1-16:0, 2-18:1) → phosphate + phosphatidate (1-16:0, 2-18:1) + H+  (vacuolar membrane)
   Genes: G0VGW4_NAUCC

366. PA phosphatase (1-16:0, 2-18:1), vacuolar membrane, EC 3.1.3.4, 3.1.3.81
   H2O + phosphatidate (1-16:0, 2-18:1) → phosphate + diglyceride (1-16:0, 2-18:1)  (vacuolar membrane)
   Genes: G0VGW4_NAUCC

367. DGPP phosphatase (1-16:1, 2-18:1), vacuolar membrane, EC 3.1.3.4, 3.1.3.81
   H2O + 1,2-diacylglycerol 3-diphosphate (1-16:1, 2-18:1) → phosphate + phosphatidate (1-16:1, 2-18:1) + H+  (vacuolar membrane)
   Genes: G0VGW4_NAUCC

368. PA phosphatase (1-16:1, 2-18:1), vacuolar membrane, EC 3.1.3.4, 3.1.3.81
   H2O + phosphatidate (1-16:1, 2-18:1) → phosphate + diglyceride (1-16:1, 2-18:1)  (vacuolar membrane)
   Genes: G0VGW4_NAUCC

369. DGPP phosphatase (1-18:0, 2-18:1), vacuolar membrane, EC 3.1.3.4, 3.1.3.81
   H2O + 1,2-diacylglycerol 3-diphosphate (1-18:0, 2-18:1) → phosphate + phosphatidate (1-18:0, 2-18:1) + H+  (vacuolar membrane)
   Genes: G0VGW4_NAUCC

370. PA phosphatase (1-18:0, 2-18:1), vacuolar membrane, EC 3.1.3.4, 3.1.3.81
   H2O + phosphatidate (1-18:0, 2-18:1) → phosphate + diglyceride (1-18:0, 2-18:1)  (vacuolar membrane)
   Genes: G0VGW4_NAUCC

371. DGPP phosphatase (1-18:1, 2-18:1), vacuolar membrane, EC 3.1.3.4, 3.1.3.81
   H2O + 1,2-diacylglycerol 3-diphosphate (1-18:1, 2-18:1) → phosphate + phosphatidate (1-18:1, 2-18:1) + H+  (vacuolar membrane)
   Genes: G0VGW4_NAUCC

372. PA phosphatase (1-18:1, 2-18:1), vacuolar membrane, EC 3.1.3.4, 3.1.3.81
   H2O + phosphatidate (1-18:1, 2-18:1) → phosphate + diglyceride (1-18:1, 2-18:1)  (vacuolar membrane)
   Genes: G0VGW4_NAUCC

373. lysoPA phosphatase (16:0), vacuolar membrane, EC 3.1.3.4, 3.1.3.81
   H2O + 1-acyl-sn-glycerol 3-phosphate (16:0) → phosphate + 1-monoglyceride (16:0)  (vacuolar membrane)
   Genes: G0VGW4_NAUCC

374. lysoPA phosphatase (16:1), vacuolar membrane, EC 3.1.3.4, 3.1.3.81
   H2O + 1-acyl-sn-glycerol 3-phosphate (16:1) → phosphate + 1-monoglyceride (16:1)  (vacuolar membrane)
   Genes: G0VGW4_NAUCC

375. lysoPA phosphatase (18:0), vacuolar membrane, EC 3.1.3.4, 3.1.3.81
   H2O + 1-acyl-sn-glycerol 3-phosphate (18:0) → phosphate + 1-monoglyceride (18:0)  (vacuolar membrane)
   Genes: G0VGW4_NAUCC

376. lysoPA phosphatase (18:1), vacuolar membrane, EC 3.1.3.4, 3.1.3.81
   H2O + 1-acyl-sn-glycerol 3-phosphate (18:1) → phosphate + 1-monoglyceride (18:1)  (vacuolar membrane)
   Genes: G0VGW4_NAUCC

377. DAG lipase (1-16:0, 2-18:1), mitochondrion, EC 3.1.1.3
   H2O + diglyceride (1-16:0, 2-18:1) → H+ + 1-monoglyceride (16:0) + oleate  (mitochondrion)
   Genes: G0VJC8_NAUCC

378. DAG lipase (1-16:1, 2-18:1), mitochondrion, EC 3.1.1.3
   H2O + diglyceride (1-16:1, 2-18:1) → H+ + oleate + 1-monoglyceride (16:1)  (mitochondrion)
   Genes: G0VJC8_NAUCC

379. DAG lipase (1-18:0, 2-18:1), mitochondrion, EC 3.1.1.3
   H2O + diglyceride (1-18:0, 2-18:1) → H+ + oleate + 1-monoglyceride (18:0)  (mitochondrion)
   Genes: G0VJC8_NAUCC

380. DAG lipase (1-18:1, 2-18:1), mitochondrion, EC 3.1.1.3
   H2O + diglyceride (1-18:1, 2-18:1) → H+ + oleate + 1-monoglyceride (18:1)  (mitochondrion)
   Genes: G0VJC8_NAUCC

381. PC phospholipase A2 (1-16:0, 2-16:1), lipid particle, EC 3.1.1.3
   H2O + phosphatidylcholine (1-16:0, 2-16:1) → H+ + palmitoleate + 1-acylglycerophosphocholine (16:0)  (lipid particle)
   Genes: NCAS0G00340 or G0V5Z3_NAUCC

382. PC phospholipase A2 (1-16:1, 2-16:1), lipid particle, EC 3.1.1.3
   H2O + phosphatidylcholine (1-16:1, 2-16:1) → H+ + palmitoleate + 1-acylglycerophosphocholine (16:1)  (lipid particle)
   Genes: NCAS0G00340 or G0V5Z3_NAUCC

383. PC phospholipase A2 (1-18:0, 2-16:1), lipid particle, EC 3.1.1.3
   H2O + phosphatidylcholine (1-18:0, 2-16:1) → H+ + palmitoleate + 1-acylglycerophosphocholine (18:0)  (lipid particle)
   Genes: NCAS0G00340 or G0V5Z3_NAUCC

384. PC phospholipase A2 (1-18:1, 2-16:1), lipid particle, EC 3.1.1.3
   H2O + phosphatidylcholine (1-18:1, 2-16:1) → H+ + palmitoleate + 1-acylglycerophosphocholine (18:1)  (lipid particle)
   Genes: NCAS0G00340 or G0V5Z3_NAUCC

385. PC phospholipase A2 (1-16:0, 2-18:1), lipid particle, EC 3.1.1.3
   H2O + phosphatidylcholine (1-16:0, 2-18:1) → H+ + oleate + 1-acylglycerophosphocholine (16:0)  (lipid particle)
   Genes: NCAS0G00340 or G0V5Z3_NAUCC

386. PC phospholipase A2 (1-16:1, 2-18:1), lipid particle, EC 3.1.1.3
   H2O + phosphatidylcholine (1-16:1, 2-18:1) → H+ + oleate + 1-acylglycerophosphocholine (16:1)  (lipid particle)
   Genes: NCAS0G00340 or G0V5Z3_NAUCC

387. PC phospholipase A2 (1-18:0, 2-18:1), lipid particle, EC 3.1.1.3
   H2O + phosphatidylcholine (1-18:0, 2-18:1) → H+ + oleate + 1-acylglycerophosphocholine (18:0)  (lipid particle)
   Genes: NCAS0G00340 or G0V5Z3_NAUCC

388. PC phospholipase A2 (1-18:1, 2-18:1), lipid particle, EC 3.1.1.3
   H2O + phosphatidylcholine (1-18:1, 2-18:1) → H+ + oleate + 1-acylglycerophosphocholine (18:1)  (lipid particle)
   Genes: NCAS0G00340 or G0V5Z3_NAUCC

389. PE phospholipase A2 (1-16:0, 2-16:1), lipid particle, EC 3.1.1.3
   H2O + phosphatidylethanolamine (1-16:0, 2-16:1) → H+ + palmitoleate + 1-acylglycerophosphoethanolamine (16:0)  (lipid particle)
   Genes: NCAS0G00340 or G0V5Z3_NAUCC

390. lysoPE (1-16:0) oleoyl-CoA acyltransferase, lipid particle, EC 3.1.1.3
   oleoyl-CoA + 1-acylglycerophosphoethanolamine (16:0) → CoA + phosphatidylethanolamine (1-16:0, 2-18:1)  (lipid particle)
   Genes: G0VE22_NAUCC

391. PE phospholipase A2 (1-16:0, 2-18:1), lipid particle, EC 3.1.1.3
   H2O + phosphatidylethanolamine (1-16:0, 2-18:1) → H+ + oleate + 1-acylglycerophosphoethanolamine (16:0)  (lipid particle)
   Genes: NCAS0G00340 or G0V5Z3_NAUCC

392. PE phospholipase A2 (1-16:1, 2-16:1), lipid particle, EC 3.1.1.3
   H2O + phosphatidylethanolamine (1-16:1, 2-16:1) → H+ + palmitoleate + 1-acylglycerophosphoethanolamine (16:1)  (lipid particle)
   Genes: NCAS0G00340 or G0V5Z3_NAUCC

393. lysoPE (1-16:1) oleoyl-CoA acyltransferase, lipid particle, EC 3.1.1.3
   oleoyl-CoA + 1-acylglycerophosphoethanolamine (16:1) → CoA + phosphatidylethanolamine (1-16:1, 2-18:1)  (lipid particle)
   Genes: G0VE22_NAUCC

394. PE phospholipase A2 (1-16:1, 2-18:1), lipid particle, EC 3.1.1.3
   H2O + phosphatidylethanolamine (1-16:1, 2-18:1) → H+ + oleate + 1-acylglycerophosphoethanolamine (16:1)  (lipid particle)
   Genes: NCAS0G00340 or G0V5Z3_NAUCC

395. PE phospholipase A2 (1-18:0, 2-16:1), lipid particle, EC 3.1.1.3
   H2O + phosphatidylethanolamine (1-18:0, 2-16:1) → H+ + palmitoleate + 1-acylglycerophosphoethanolamine (18:0)  (lipid particle)
   Genes: NCAS0G00340 or G0V5Z3_NAUCC

396. lysoPE (1-18:0) oleoyl-CoA acyltransferase, lipid particle, EC 3.1.1.3
   oleoyl-CoA + 1-acylglycerophosphoethanolamine (18:0) → CoA + phosphatidylethanolamine (1-18:0, 2-18:1)  (lipid particle)
   Genes: G0VE22_NAUCC

397. PE phospholipase A2 (1-18:0, 2-18:1), lipid particle, EC 3.1.1.3
   H2O + phosphatidylethanolamine (1-18:0, 2-18:1) → H+ + oleate + 1-acylglycerophosphoethanolamine (18:0)  (lipid particle)
   Genes: NCAS0G00340 or G0V5Z3_NAUCC

398. PE phospholipase A2 (1-18:1, 2-16:1), lipid particle, EC 3.1.1.3
   H2O + phosphatidylethanolamine (1-18:1, 2-16:1) → H+ + palmitoleate + 1-acylglycerophosphoethanolamine (18:1)  (lipid particle)
   Genes: NCAS0G00340 or G0V5Z3_NAUCC

399. lysoPE (1-18:1) oleoyl-CoA acyltransferase, lipid particle, EC 3.1.1.3
   oleoyl-CoA + 1-acylglycerophosphoethanolamine (18:1) → CoA + phosphatidylethanolamine (1-18:1, 2-18:1)  (lipid particle)
   Genes: G0VE22_NAUCC

400. PE phospholipase A2 (1-18:1, 2-18:1), lipid particle, EC 3.1.1.3
   H2O + phosphatidylethanolamine (1-18:1, 2-18:1) → H+ + oleate + 1-acylglycerophosphoethanolamine (18:1)  (lipid particle)
   Genes: NCAS0G00340 or G0V5Z3_NAUCC

401. glycerol kinase, EC 2.7.1.30
   ATP + glycerol → ADP + glycerol 3-phosphate + H+  (cytoplasm)
   Genes: G0VDL8_NAUCC

402. glycerol-3-phosphatase, EC 3.1.3.21
   glycerol 3-phosphate + H2O → glycerol + phosphate  (cytoplasm)
   Genes: NCAS0A01290 or G0VFY4_NAUCC or G0V8W0_NAUCC

403. diacylglycerol acyltransferase (1-16:0, 2-16:1, 3-16:0), lipid particle, EC 2.3.1.20, 2.3.1.22
   palmitoyl-CoA + diglyceride (1-16:0, 2-16:1) → CoA + triglyceride (1-16:0, 2-16:1, 3-16:0)  (lipid particle)
   Genes: G0VBC1_NAUCC

404. TAG lipase (1-16:0, 2-16:1, 3-16:0), lipid particle, EC 3.1.1.-, 3.1.1.3
   triglyceride (1-16:0, 2-16:1, 3-16:0) + H2O → H+ + palmitate + diglyceride (1-16:0, 2-16:1)  (lipid particle)
   Genes: G0VBI4_NAUCC or G0VE22_NAUCC or NCAS0G00340 or G0VEP8_NAUCC or G0V5Z3_NAUCC

405. diacylglycerol acyltransferase (1-16:0, 2-16:1, 3-16:1), lipid particle, EC 2.3.1.20, 2.3.1.22
   palmitoleoyl-CoA(4-) + diglyceride (1-16:0, 2-16:1) → CoA + triglyceride (1-16:0, 2-16:1, 3-16:1)  (lipid particle)
   Genes: G0VBC1_NAUCC

406. TAG lipase (1-16:0, 2-16:1, 3-16:1), lipid particle, EC 3.1.1.-, 3.1.1.3
   triglyceride (1-16:0, 2-16:1, 3-16:1) + H2O → H+ + palmitoleate + diglyceride (1-16:0, 2-16:1)  (lipid particle)
   Genes: G0VBI4_NAUCC or G0VE22_NAUCC or NCAS0G00340 or G0V5Z3_NAUCC

407. diacylglycerol acyltransferase (1-16:0, 2-16:1, 3-18:0), lipid particle, EC 2.3.1.20, 2.3.1.22
   stearoyl-CoA + diglyceride (1-16:0, 2-16:1) → CoA + triglyceride (1-16:0, 2-16:1, 3-18:0)  (lipid particle)
   Genes: G0VBC1_NAUCC

408. TAG lipase (1-16:0, 2-16:1, 3-18:0), lipid particle, EC 3.1.1.-, 3.1.1.3
   triglyceride (1-16:0, 2-16:1, 3-18:0) + H2O → H+ + stearate + diglyceride (1-16:0, 2-16:1)  (lipid particle)
   Genes: G0VBI4_NAUCC or G0VE22_NAUCC or NCAS0G00340 or G0V5Z3_NAUCC

409. diacylglycerol acyltransferase (1-16:0, 2-16:1, 3-18:1), lipid particle, EC 2.3.1.20, 2.3.1.22
   oleoyl-CoA + diglyceride (1-16:0, 2-16:1) → CoA + triglyceride (1-16:0, 2-16:1, 3-18:1)  (lipid particle)
   Genes: G0VBC1_NAUCC

410. TAG lipase (1-16:0, 2-16:1, 3-18:1), lipid particle, EC 3.1.1.-, 3.1.1.3
   triglyceride (1-16:0, 2-16:1, 3-18:1) + H2O → H+ + oleate + diglyceride (1-16:0, 2-16:1)  (lipid particle)
   Genes: G0VBI4_NAUCC or G0VE22_NAUCC or NCAS0G00340 or G0V5Z3_NAUCC

411. DAG lipase (1-16:0, 2-16:1), lipid particle, EC 3.1.1.3
   diglyceride (1-16:0, 2-16:1) + H2O → H+ + palmitoleate + 1-monoglyceride (16:0)  (lipid particle)
   Genes: G0VE22_NAUCC

412. MAG lipase (1-16:0), lipid particle, EC 3.1.1.23
   H2O + 1-monoglyceride (16:0) → H+ + palmitate + glycerol  (lipid particle)
   Genes: G0V6J5_NAUCC

413. diacylglycerol acyltransferase (1-16:0, 2-18:1, 3-16:0), lipid particle, EC 2.3.1.20, 2.3.1.22
   palmitoyl-CoA + diglyceride (1-16:0, 2-18:1) → CoA + triglyceride (1-16:0, 2-18:1, 3-16:0)  (lipid particle)
   Genes: G0VBC1_NAUCC

414. TAG lipase (1-16:0, 2-18:1, 3-16:0), lipid particle, EC 3.1.1.-, 3.1.1.3
   triglyceride (1-16:0, 2-18:1, 3-16:0) + H2O → H+ + palmitate + diglyceride (1-16:0, 2-18:1)  (lipid particle)
   Genes: G0VBI4_NAUCC or G0VE22_NAUCC or NCAS0G00340 or G0V5Z3_NAUCC

415. diacylglycerol acyltransferase (1-16:0, 2-18:1, 3-16:1), lipid particle, EC 2.3.1.20, 2.3.1.22
   palmitoleoyl-CoA(4-) + diglyceride (1-16:0, 2-18:1) → CoA + triglyceride (1-16:0, 2-18:1, 3-16:1)  (lipid particle)
   Genes: G0VBC1_NAUCC

416. TAG lipase (1-16:0, 2-18:1, 3-16:1), lipid particle, EC 3.1.1.-, 3.1.1.3
   triglyceride (1-16:0, 2-18:1, 3-16:1) + H2O → H+ + palmitoleate + diglyceride (1-16:0, 2-18:1)  (lipid particle)
   Genes: G0VBI4_NAUCC or G0VE22_NAUCC or NCAS0G00340 or G0V5Z3_NAUCC

417. diacylglycerol acyltransferase (1-16:0, 2-18:1, 3-18:0), lipid particle, EC 2.3.1.20, 2.3.1.22
   stearoyl-CoA + diglyceride (1-16:0, 2-18:1) → CoA + triglyceride (1-16:0, 2-18:1, 3-18:0)  (lipid particle)
   Genes: G0VBC1_NAUCC

418. TAG lipase (1-16:0, 2-18:1, 3-18:0), lipid particle, EC 3.1.1.-, 3.1.1.3
   triglyceride (1-16:0, 2-18:1, 3-18:0) + H2O → H+ + stearate + diglyceride (1-16:0, 2-18:1)  (lipid particle)
   Genes: G0VBI4_NAUCC or G0VE22_NAUCC or NCAS0G00340 or G0V5Z3_NAUCC

419. diacylglycerol acyltransferase (1-16:0, 2-18:1, 3-18:1), lipid particle, EC 2.3.1.20, 2.3.1.22
   oleoyl-CoA + diglyceride (1-16:0, 2-18:1) → CoA + triglyceride (1-16:0, 2-18:1, 3-18:1)  (lipid particle)
   Genes: G0VBC1_NAUCC

420. TAG lipase (1-16:0, 2-18:1, 3-18:1), lipid particle, EC 3.1.1.-, 3.1.1.3
   triglyceride (1-16:0, 2-18:1, 3-18:1) + H2O → H+ + oleate + diglyceride (1-16:0, 2-18:1)  (lipid particle)
   Genes: G0VBI4_NAUCC or G0VE22_NAUCC or NCAS0G00340 or G0V5Z3_NAUCC

421. DAG lipase (1-16:0, 2-18:1), lipid particle, EC 3.1.1.3
   diglyceride (1-16:0, 2-18:1) + H2O → H+ + oleate + 1-monoglyceride (16:0)  (lipid particle)
   Genes: G0VE22_NAUCC

422. diacylglycerol acyltransferase (1-16:1, 2-16:1, 3-16:0), lipid particle, EC 2.3.1.20, 2.3.1.22
   palmitoyl-CoA + diglyceride (1-16:1, 2-16:1) → CoA + triglyceride (1-16:1, 2-16:1, 3-16:0)  (lipid particle)
   Genes: G0VBC1_NAUCC

423. TAG lipase (1-16:1, 2-16:1, 3-16:0), lipid particle, EC 3.1.1.-, 3.1.1.3
   triglyceride (1-16:1, 2-16:1, 3-16:0) + H2O → H+ + palmitate + diglyceride (1-16:1, 2-16:1)  (lipid particle)
   Genes: G0VBI4_NAUCC or G0VE22_NAUCC or NCAS0G00340 or G0V5Z3_NAUCC

424. diacylglycerol acyltransferase (1-16:1, 2-16:1, 3-16:1), lipid particle, EC 2.3.1.20, 2.3.1.22
   palmitoleoyl-CoA(4-) + diglyceride (1-16:1, 2-16:1) → CoA + triglyceride (1-16:1, 2-16:1, 3-16:1)  (lipid particle)
   Genes: G0VBC1_NAUCC

425. TAG lipase (1-16:1, 2-16:1, 3-16:1), lipid particle, EC 3.1.1.-, 3.1.1.3
   triglyceride (1-16:1, 2-16:1, 3-16:1) + H2O → H+ + palmitoleate + diglyceride (1-16:1, 2-16:1)  (lipid particle)
   Genes: G0VBI4_NAUCC or G0VE22_NAUCC or NCAS0G00340 or G0V5Z3_NAUCC

426. diacylglycerol acyltransferase (1-16:1, 2-16:1, 3-18:0), lipid particle, EC 2.3.1.20, 2.3.1.22
   stearoyl-CoA + diglyceride (1-16:1, 2-16:1) → CoA + triglyceride (1-16:1, 2-16:1, 3-18:0)  (lipid particle)
   Genes: G0VBC1_NAUCC

427. TAG lipase (1-16:1, 2-16:1, 3-18:0), lipid particle, EC 3.1.1.-, 3.1.1.3
   triglyceride (1-16:1, 2-16:1, 3-18:0) + H2O → H+ + stearate + diglyceride (1-16:1, 2-16:1)  (lipid particle)
   Genes: G0VBI4_NAUCC or G0VE22_NAUCC or NCAS0G00340 or G0V5Z3_NAUCC

428. diacylglycerol acyltransferase (1-16:1, 2-16:1, 3-18:1), lipid particle, EC 2.3.1.20, 2.3.1.22
   oleoyl-CoA + diglyceride (1-16:1, 2-16:1) → CoA + triglyceride (1-16:1, 2-16:1, 3-18:1)  (lipid particle)
   Genes: G0VBC1_NAUCC

429. TAG lipase (1-16:1, 2-16:1, 3-18:1), lipid particle, EC 3.1.1.-, 3.1.1.3
   triglyceride (1-16:1, 2-16:1, 3-18:1) + H2O → H+ + oleate + diglyceride (1-16:1, 2-16:1)  (lipid particle)
   Genes: G0VBI4_NAUCC or G0VE22_NAUCC or NCAS0G00340 or G0V5Z3_NAUCC

430. DAG lipase (1-16:1, 2-16:1), lipid particle, EC 3.1.1.3
   diglyceride (1-16:1, 2-16:1) + H2O → H+ + palmitoleate + 1-monoglyceride (16:1)  (lipid particle)
   Genes: G0VEP8_NAUCC or G0VE22_NAUCC

431. MAG lipase (1-16:1), lipid particle, EC 3.1.1.23
   H2O + 1-monoglyceride (16:1) → H+ + palmitoleate + glycerol  (lipid particle)
   Genes: G0V6J5_NAUCC

432. diacylglycerol acyltransferase (1-16:1, 2-18:1, 3-16:0), lipid particle, EC 2.3.1.20, 2.3.1.22
   palmitoyl-CoA + diglyceride (1-16:1, 2-18:1) → CoA + triglyceride (1-16:1, 2-18:1, 3-16:0)  (lipid particle)
   Genes: G0VBC1_NAUCC

433. TAG lipase (1-16:1, 2-18:1, 3-16:0), lipid particle, EC 3.1.1.-, 3.1.1.3
   triglyceride (1-16:1, 2-18:1, 3-16:0) + H2O → H+ + palmitate + diglyceride (1-16:1, 2-18:1)  (lipid particle)
   Genes: G0VBI4_NAUCC or G0VE22_NAUCC or NCAS0G00340 or G0V5Z3_NAUCC

434. diacylglycerol acyltransferase (1-16:1, 2-18:1, 3-16:1), lipid particle, EC 2.3.1.20, 2.3.1.22
   palmitoleoyl-CoA(4-) + diglyceride (1-16:1, 2-18:1) → CoA + triglyceride (1-16:1, 2-18:1, 3-16:1)  (lipid particle)
   Genes: G0VBC1_NAUCC

435. TAG lipase (1-16:1, 2-18:1, 3-16:1), lipid particle, EC 3.1.1.-, 3.1.1.3
   triglyceride (1-16:1, 2-18:1, 3-16:1) + H2O → H+ + palmitoleate + diglyceride (1-16:1, 2-18:1)  (lipid particle)
   Genes: G0VBI4_NAUCC or G0VE22_NAUCC or NCAS0G00340 or G0V5Z3_NAUCC

436. diacylglycerol acyltransferase (1-16:1, 2-18:1, 3-18:0), lipid particle, EC 2.3.1.20, 2.3.1.22
   stearoyl-CoA + diglyceride (1-16:1, 2-18:1) → CoA + triglyceride (1-16:1, 2-18:1, 3-18:0)  (lipid particle)
   Genes: G0VBC1_NAUCC

437. TAG lipase (1-16:1, 2-18:1, 3-18:0), lipid particle, EC 3.1.1.-, 3.1.1.3
   triglyceride (1-16:1, 2-18:1, 3-18:0) + H2O → H+ + stearate + diglyceride (1-16:1, 2-18:1)  (lipid particle)
   Genes: G0VBI4_NAUCC or G0VE22_NAUCC or NCAS0G00340 or G0V5Z3_NAUCC

438. diacylglycerol acyltransferase (1-16:1, 2-18:1, 3-18:1), lipid particle, EC 2.3.1.20, 2.3.1.22
   oleoyl-CoA + diglyceride (1-16:1, 2-18:1) → CoA + triglyceride (1-16:1, 2-18:1, 3-18:1)  (lipid particle)
   Genes: G0VBC1_NAUCC

439. TAG lipase (1-16:1, 2-18:1, 3-18:1), lipid particle, EC 3.1.1.-, 3.1.1.3
   triglyceride (1-16:1, 2-18:1, 3-18:1) + H2O → H+ + oleate + diglyceride (1-16:1, 2-18:1)  (lipid particle)
   Genes: G0VBI4_NAUCC or G0VE22_NAUCC or NCAS0G00340 or G0V5Z3_NAUCC

440. DAG lipase (1-16:1, 2-18:1), lipid particle, EC 3.1.1.3
   diglyceride (1-16:1, 2-18:1) + H2O → H+ + oleate + 1-monoglyceride (16:1)  (lipid particle)
   Genes: G0VE22_NAUCC

441. diacylglycerol acyltransferase (1-18:0, 2-16:1, 3-16:0), lipid particle, EC 2.3.1.20, 2.3.1.22
   palmitoyl-CoA + diglyceride (1-18:0, 2-16:1) → CoA + triglyceride (1-18:0, 2-16:1, 3-16:0)  (lipid particle)
   Genes: G0VBC1_NAUCC

442. TAG lipase (1-18:0, 2-16:1, 3-16:0), lipid particle, EC 3.1.1.-, 3.1.1.3
   triglyceride (1-18:0, 2-16:1, 3-16:0) + H2O → H+ + palmitate + diglyceride (1-18:0, 2-16:1)  (lipid particle)
   Genes: G0VBI4_NAUCC or G0VE22_NAUCC or NCAS0G00340 or G0V5Z3_NAUCC

443. diacylglycerol acyltransferase (1-18:0, 2-16:1, 3-16:1), lipid particle, EC 2.3.1.20, 2.3.1.22
   palmitoleoyl-CoA(4-) + diglyceride (1-18:0, 2-16:1) → CoA + triglyceride (1-18:0, 2-16:1, 3-16:1)  (lipid particle)
   Genes: G0VBC1_NAUCC

444. TAG lipase (1-18:0, 2-16:1, 3-16:1), lipid particle, EC 3.1.1.-, 3.1.1.3
   triglyceride (1-18:0, 2-16:1, 3-16:1) + H2O → H+ + palmitoleate + diglyceride (1-18:0, 2-16:1)  (lipid particle)
   Genes: G0VBI4_NAUCC or G0VE22_NAUCC or NCAS0G00340 or G0V5Z3_NAUCC

445. diacylglycerol acyltransferase (1-18:0, 2-16:1, 3-18:0), lipid particle, EC 2.3.1.20, 2.3.1.22
   stearoyl-CoA + diglyceride (1-18:0, 2-16:1) → CoA + triglyceride (1-18:0, 2-16:1, 3-18:0)  (lipid particle)
   Genes: G0VBC1_NAUCC

446. TAG lipase (1-18:0, 2-16:1, 3-18:0), lipid particle, EC 3.1.1.-, 3.1.1.3
   triglyceride (1-18:0, 2-16:1, 3-18:0) + H2O → H+ + stearate + diglyceride (1-18:0, 2-16:1)  (lipid particle)
   Genes: G0VBI4_NAUCC or G0VE22_NAUCC or NCAS0G00340 or G0V5Z3_NAUCC

447. diacylglycerol acyltransferase (1-18:0, 2-16:1, 3-18:1), lipid particle, EC 2.3.1.20, 2.3.1.22
   oleoyl-CoA + diglyceride (1-18:0, 2-16:1) → CoA + triglyceride (1-18:0, 2-16:1, 3-18:1)  (lipid particle)
   Genes: G0VBC1_NAUCC

448. TAG lipase (1-18:0, 2-16:1, 3-18:1), lipid particle, EC 3.1.1.-, 3.1.1.3
   triglyceride (1-18:0, 2-16:1, 3-18:1) + H2O → H+ + oleate + diglyceride (1-18:0, 2-16:1)  (lipid particle)
   Genes: G0VBI4_NAUCC or G0VE22_NAUCC or NCAS0G00340 or G0V5Z3_NAUCC

449. DAG lipase (1-18:0, 2-16:1), lipid particle, EC 3.1.1.3
   diglyceride (1-18:0, 2-16:1) + H2O → H+ + palmitoleate + 1-monoglyceride (18:0)  (lipid particle)
   Genes: G0VE22_NAUCC

450. MAG lipase (1-18:0), lipid particle, EC 3.1.1.23
   H2O + 1-monoglyceride (18:0) → H+ + stearate + glycerol  (lipid particle)
   Genes: G0V6J5_NAUCC

451. diacylglycerol acyltransferase (1-18:0, 2-18:1, 3-16:0), lipid particle, EC 2.3.1.20, 2.3.1.22
   palmitoyl-CoA + diglyceride (1-18:0, 2-18:1) → CoA + triglyceride (1-18:0, 2-18:1, 3-16:0)  (lipid particle)
   Genes: G0VBC1_NAUCC

452. TAG lipase (1-18:0, 2-18:1, 3-16:0), lipid particle, EC 3.1.1.-, 3.1.1.3
   triglyceride (1-18:0, 2-18:1, 3-16:0) + H2O → H+ + palmitate + diglyceride (1-18:0, 2-18:1)  (lipid particle)
   Genes: G0VBI4_NAUCC or G0VE22_NAUCC or NCAS0G00340 or G0V5Z3_NAUCC

453. diacylglycerol acyltransferase (1-18:0, 2-18:1, 3-16:1), lipid particle, EC 2.3.1.20, 2.3.1.22
   palmitoleoyl-CoA(4-) + diglyceride (1-18:0, 2-18:1) → CoA + triglyceride (1-18:0, 2-18:1, 3-16:1)  (lipid particle)
   Genes: G0VBC1_NAUCC

454. TAG lipase (1-18:0, 2-18:1, 3-16:1), lipid particle, EC 3.1.1.-, 3.1.1.3
   triglyceride (1-18:0, 2-18:1, 3-16:1) + H2O → H+ + palmitoleate + diglyceride (1-18:0, 2-18:1)  (lipid particle)
   Genes: G0VBI4_NAUCC or G0VE22_NAUCC or NCAS0G00340 or G0V5Z3_NAUCC

455. diacylglycerol acyltransferase (1-18:0, 2-18:1, 3-18:0), lipid particle, EC 2.3.1.20, 2.3.1.22
   stearoyl-CoA + diglyceride (1-18:0, 2-18:1) → CoA + triglyceride (1-18:0, 2-18:1, 3-18:0)  (lipid particle)
   Genes: G0VBC1_NAUCC

456. TAG lipase (1-18:0, 2-18:1, 3-18:0), lipid particle, EC 3.1.1.-, 3.1.1.3
   triglyceride (1-18:0, 2-18:1, 3-18:0) + H2O → H+ + stearate + diglyceride (1-18:0, 2-18:1)  (lipid particle)
   Genes: G0VBI4_NAUCC or G0VE22_NAUCC or NCAS0G00340 or G0V5Z3_NAUCC

457. diacylglycerol acyltransferase (1-18:0, 2-18:1, 3-18:1), lipid particle, EC 2.3.1.20, 2.3.1.22
   oleoyl-CoA + diglyceride (1-18:0, 2-18:1) → CoA + triglyceride (1-18:0, 2-18:1, 3-18:1)  (lipid particle)
   Genes: G0VBC1_NAUCC

458. TAG lipase (1-18:0, 2-18:1, 3-18:1), lipid particle, EC 3.1.1.-, 3.1.1.3
   triglyceride (1-18:0, 2-18:1, 3-18:1) + H2O → H+ + oleate + diglyceride (1-18:0, 2-18:1)  (lipid particle)
   Genes: G0VBI4_NAUCC or G0VE22_NAUCC or NCAS0G00340 or G0V5Z3_NAUCC

459. DAG lipase (1-18:0, 2-18:1), lipid particle, EC 3.1.1.3
   diglyceride (1-18:0, 2-18:1) + H2O → H+ + oleate + 1-monoglyceride (18:0)  (lipid particle)
   Genes: G0VE22_NAUCC

460. diacylglycerol acyltransferase (1-18:1, 2-16:1, 3-16:0), lipid particle, EC 2.3.1.20, 2.3.1.22
   palmitoyl-CoA + diglyceride (1-18:1, 2-16:1) → CoA + triglyceride (1-18:1, 2-16:1, 3-16:0)  (lipid particle)
   Genes: G0VBC1_NAUCC

461. TAG lipase (1-18:1, 2-16:1, 3-16:0), lipid particle, EC 3.1.1.-, 3.1.1.3
   triglyceride (1-18:1, 2-16:1, 3-16:0) + H2O → H+ + palmitate + diglyceride (1-18:1, 2-16:1)  (lipid particle)
   Genes: G0VBI4_NAUCC or G0VE22_NAUCC or NCAS0G00340 or G0V5Z3_NAUCC

462. diacylglycerol acyltransferase (1-18:1, 2-16:1, 3-16:1), lipid particle, EC 2.3.1.20, 2.3.1.22
   palmitoleoyl-CoA(4-) + diglyceride (1-18:1, 2-16:1) → CoA + triglyceride (1-18:1, 2-16:1, 3-16:1)  (lipid particle)
   Genes: G0VBC1_NAUCC

463. TAG lipase (1-18:1, 2-16:1, 3-16:1), lipid particle, EC 3.1.1.-, 3.1.1.3
   triglyceride (1-18:1, 2-16:1, 3-16:1) + H2O → H+ + palmitoleate + diglyceride (1-18:1, 2-16:1)  (lipid particle)
   Genes: G0VBI4_NAUCC or G0VE22_NAUCC or NCAS0G00340 or G0V5Z3_NAUCC

464. diacylglycerol acyltransferase (1-18:1, 2-16:1, 3-18:0), lipid particle, EC 2.3.1.20, 2.3.1.22
   stearoyl-CoA + diglyceride (1-18:1, 2-16:1) → CoA + triglyceride (1-18:1, 2-16:1, 3-18:0)  (lipid particle)
   Genes: G0VBC1_NAUCC

465. TAG lipase (1-18:1, 2-16:1, 3-18:0), lipid particle, EC 3.1.1.-, 3.1.1.3
   triglyceride (1-18:1, 2-16:1, 3-18:0) + H2O → H+ + stearate + diglyceride (1-18:1, 2-16:1)  (lipid particle)
   Genes: G0VBI4_NAUCC or G0VE22_NAUCC or NCAS0G00340 or G0V5Z3_NAUCC

466. diacylglycerol acyltransferase (1-18:1, 2-16:1, 3-18:1), lipid particle, EC 2.3.1.20, 2.3.1.22
   oleoyl-CoA + diglyceride (1-18:1, 2-16:1) → CoA + triglyceride (1-18:1, 2-16:1, 3-18:1)  (lipid particle)
   Genes: G0VBC1_NAUCC

467. TAG lipase (1-18:1, 2-16:1, 3-18:1), lipid particle, EC 3.1.1.-, 3.1.1.3
   triglyceride (1-18:1, 2-16:1, 3-18:1) + H2O → H+ + oleate + diglyceride (1-18:1, 2-16:1)  (lipid particle)
   Genes: G0VBI4_NAUCC or G0VE22_NAUCC or NCAS0G00340 or G0V5Z3_NAUCC

468. DAG lipase (1-18:1, 2-16:1), lipid particle, EC 3.1.1.3
   diglyceride (1-18:1, 2-16:1) + H2O → H+ + palmitoleate + 1-monoglyceride (18:1)  (lipid particle)
   Genes: G0VE22_NAUCC

469. MAG lipase (1-18:1), lipid particle, EC 3.1.1.23
   H2O + 1-monoglyceride (18:1) → H+ + oleate + glycerol  (lipid particle)
   Genes: G0V6J5_NAUCC

470. diacylglycerol acyltransferase (1-18:1, 2-18:1, 3-16:0), lipid particle, EC 2.3.1.20, 2.3.1.22
   palmitoyl-CoA + diglyceride (1-18:1, 2-18:1) → CoA + triglyceride (1-18:1, 2-18:1, 3-16:0)  (lipid particle)
   Genes: G0VBC1_NAUCC

471. TAG lipase (1-18:1, 2-18:1, 3-16:0), lipid particle, EC 3.1.1.-, 3.1.1.3
   triglyceride (1-18:1, 2-18:1, 3-16:0) + H2O → H+ + palmitate + diglyceride (1-18:1, 2-18:1)  (lipid particle)
   Genes: G0VBI4_NAUCC or G0VE22_NAUCC or NCAS0G00340 or G0V5Z3_NAUCC

472. diacylglycerol acyltransferase (1-18:1, 2-18:1, 3-16:1), lipid particle, EC 2.3.1.20, 2.3.1.22
   palmitoleoyl-CoA(4-) + diglyceride (1-18:1, 2-18:1) → CoA + triglyceride (1-18:1, 2-18:1, 3-16:1)  (lipid particle)
   Genes: G0VBC1_NAUCC

473. TAG lipase (1-18:1, 2-18:1, 3-16:1), lipid particle, EC 3.1.1.-, 3.1.1.3
   triglyceride (1-18:1, 2-18:1, 3-16:1) + H2O → H+ + palmitoleate + diglyceride (1-18:1, 2-18:1)  (lipid particle)
   Genes: G0VBI4_NAUCC or G0VE22_NAUCC or NCAS0G00340 or G0V5Z3_NAUCC

474. diacylglycerol acyltransferase (1-18:1, 2-18:1, 3-18:0), lipid particle, EC 2.3.1.20, 2.3.1.22
   stearoyl-CoA + diglyceride (1-18:1, 2-18:1) → CoA + triglyceride (1-18:1, 2-18:1, 3-18:0)  (lipid particle)
   Genes: G0VBC1_NAUCC

475. TAG lipase (1-18:1, 2-18:1, 3-18:0), lipid particle, EC 3.1.1.-, 3.1.1.3
   triglyceride (1-18:1, 2-18:1, 3-18:0) + H2O → H+ + stearate + diglyceride (1-18:1, 2-18:1)  (lipid particle)
   Genes: G0VBI4_NAUCC or G0VE22_NAUCC or NCAS0G00340 or G0V5Z3_NAUCC

476. diacylglycerol acyltransferase (1-18:1, 2-18:1, 3-18:1), lipid particle, EC 2.3.1.20, 2.3.1.22
   oleoyl-CoA + diglyceride (1-18:1, 2-18:1) → CoA + triglyceride (1-18:1, 2-18:1, 3-18:1)  (lipid particle)
   Genes: G0VBC1_NAUCC

477. TAG lipase (1-18:1, 2-18:1, 3-18:1), lipid particle, EC 3.1.1.-, 3.1.1.3
   triglyceride (1-18:1, 2-18:1, 3-18:1) + H2O → H+ + oleate + diglyceride (1-18:1, 2-18:1)  (lipid particle)
   Genes: G0VBI4_NAUCC or G0VE22_NAUCC or NCAS0G00340 or G0V5Z3_NAUCC

478. DAG lipase (1-18:1, 2-18:1), lipid particle, EC 3.1.1.3
   diglyceride (1-18:1, 2-18:1) + H2O → H+ + oleate + 1-monoglyceride (18:1)  (lipid particle)
   Genes: G0VE22_NAUCC